Organism: Homo sapiens

Components:
1. NUDT22 (Uridine diphosphate glucose pyrophosphatase NUDT22, UniProt Q9BRQ3)
2. SPATA7 (Spermatogenesis-associated protein 7, UniProt Q9P0W8)

hu.MAP: huMAP3_03547.1
Evidence: machine learning method evidence used in automatic assertion (ECO:0008004)

Complex: Predicted complex NUDT22-SPATA7
Complex Portal accession: CPX-18763